# C5-Branched dibasic acid metabolism - Vibrio furnissii
KEGG pathway vfu00660
Organism: Vibrio furnissii (Prokaryotes > Bacteria > other Gammaproteobacteria > Vibrio)
Projected from a reference pathway through KEGG orthologs, so not all of it need apply to this organism.
Class: Metabolism > Carbohydrate metabolism

[Isoleucine biosynthesis, pyruvate => 2-oxobutanoate (module M00535, partly present)]
(1) Pyruvate => (R)-2-Methylmalate. Reaction R07399. No gene is listed for this step.
(2) (R)-2-Methylmalate <=> 2-Methylmaleate. (R)-2-Methylmalate <=> 2-Methylmaleate + H2O (R03896, EC 4.2.1.35). Catalysed by 3-isopropylmalate/(R)-2-methylmalate dehydratase large subunit: vfu_A00806; 3-isopropylmalate/(R)-2-methylmalate dehydratase small subunit: vfu_A00805.
(3) 2-Methylmaleate <=> D-erythro-3-Methylmalate. 2-Methylmaleate + H2O <=> D-erythro-3-Methylmalate (R03898, EC 4.2.1.35). Catalysed by 3-isopropylmalate/(R)-2-methylmalate dehydratase large subunit: vfu_A00806; 3-isopropylmalate/(R)-2-methylmalate dehydratase small subunit: vfu_A00805.
(4) D-erythro-3-Methylmalate <=> 2-Oxobutanoate. 2-Oxobutanoate + CO2 + NADH + H+ <=> D-erythro-3-Methylmalate + NAD+ (R00994, EC 1.1.1.85). Catalysed by 3-isopropylmalate dehydrogenase: vfu_A00807.

[Further reactions]
* Pyruvate => (S)-2-Acetolactate. (S)-2-Acetolactate + CO2 <=> 2 Pyruvate (R00226, EC 2.2.1.6). Catalysed by acetolactate synthase I/II/III large subunit: vfu_A00814, vfu_A00288; acetolactate synthase I/III small subunit: vfu_A00815; acetolactate synthase II small subunit: vfu_A00289.
* Itaconate <=> Itaconyl-CoA. ATP + Itaconate + CoA <=> ADP + Orthophosphate + Itaconyl-CoA (R02404, EC 6.2.1.5). Catalysed by succinyl-CoA synthetase alpha subunit: vfu_A01237; succinyl-CoA synthetase beta subunit: vfu_A01236.
